One subsystem of Path2Models BMID000000141419, a genome-scale metabolic model of Plasmodium yoelii yoelii 17XNL: 3 reactions and 3 genes.
The model assigns no subsystems; reactions are grouped by the KEGG pathway of their KEGG reaction, so a group may be only a fragment of its pathway. Arrows are two-way because the pipeline did not curate directions.

- L-cysteine zwitterion + [Enzyme]-cysteine <-> L-alanine zwitterion + [Enzyme]-S-sulfanylcysteine in the intracellular. L-cysteine:[ThiI] sulfurtransferase (EC 2.8.1.7), encoded by PY02096.
- H(+) + ADP + 4-methyl-5-(2-phosphonatooxyethyl)thiazole(2-) <-> ATP + 5-(2-hydroxyethyl)-4-methylthiazole in the intracellular. ATP:4-methyl-5-(2-hydroxyethyl)-thiazole 2-phosphotransferase (EC 2.7.1.50), encoded by PY04023.
- H(+) + pyruvate + D-glyceraldehyde 3-phosphate <-> CO(2) + 1-deoxy-D-xylulose 5-phosphate(2-) in the intracellular. 1-Deoxy-D-xylulose-5-phosphate pyruvate-lyase (carboxylating) (EC 2.2.1.7), encoded by PY04970.

Genes: PY02096, PY04023, PY04970

Subsystem: Thiamine metabolism